Organism: Eudyptes chrysocome. Proteins placed by automatic annotation (unreviewed entries).

Member: medium-chain acyl-CoA dehydrogenase (EC 1.3.8.7). Genes: ACADM_1 (FQV12_0002487, A0A8J4KMR1)
  hexanoyl-CoA + oxidized [electron-transfer flavoprotein] + H(+) = (2E)-hexenoyl-CoA + reduced [electron-transfer flavoprotein] [RHEA:43464]
  oxidized [electron-transfer flavoprotein] + hexadecanoyl-CoA + H(+) = (2E)-hexadecenoyl-CoA + reduced [electron-transfer flavoprotein] [RHEA:43448]
  tetradecanoyl-CoA + oxidized [electron-transfer flavoprotein] + H(+) = (2E)-tetradecenoyl-CoA + reduced [electron-transfer flavoprotein] [RHEA:47316]
  dodecanoyl-CoA + oxidized [electron-transfer flavoprotein] + H(+) = (2E)-dodecenoyl-CoA + reduced [electron-transfer flavoprotein] [RHEA:47296]
  a medium-chain 2,3-saturated fatty acyl-CoA + oxidized [electron-transfer flavoprotein] + H(+) = a medium-chain (2E)-enoyl-CoA + reduced [electron-transfer flavoprotein] [RHEA:14477]
  pentanoyl-CoA + oxidized [electron-transfer flavoprotein] + H(+) = (2E)-pentenoyl-CoA + reduced [electron-transfer flavoprotein] [RHEA:43456]
  decanoyl-CoA + oxidized [electron-transfer flavoprotein] + H(+) = (2E)-decenoyl-CoA + reduced [electron-transfer flavoprotein] [RHEA:48176]
  octanoyl-CoA + oxidized [electron-transfer flavoprotein] + H(+) = (2E)-octenoyl-CoA + reduced [electron-transfer flavoprotein] [RHEA:48180]
Member: long-chain-acyl-CoA dehydrogenase (EC 1.3.8.8). Genes: ACADL (FQV12_0011490, A0A8J4KX66)
  hexanoyl-CoA + oxidized [electron-transfer flavoprotein] + H(+) = (2E)-hexenoyl-CoA + reduced [electron-transfer flavoprotein] [RHEA:43464]
  tetradecanoyl-CoA + oxidized [electron-transfer flavoprotein] + H(+) = (2E)-tetradecenoyl-CoA + reduced [electron-transfer flavoprotein] [RHEA:47316]
  oxidized [electron-transfer flavoprotein] + hexadecanoyl-CoA + H(+) = (2E)-hexadecenoyl-CoA + reduced [electron-transfer flavoprotein] [RHEA:43448]
  dodecanoyl-CoA + oxidized [electron-transfer flavoprotein] + H(+) = (2E)-dodecenoyl-CoA + reduced [electron-transfer flavoprotein] [RHEA:47296]
  decanoyl-CoA + oxidized [electron-transfer flavoprotein] + H(+) = (2E)-decenoyl-CoA + reduced [electron-transfer flavoprotein] [RHEA:48176]
  octanoyl-CoA + oxidized [electron-transfer flavoprotein] + H(+) = (2E)-octenoyl-CoA + reduced [electron-transfer flavoprotein] [RHEA:48180]
  eicosanoyl-CoA + oxidized [electron-transfer flavoprotein] + H(+) = (2E)-eicosenoyl-CoA + reduced [electron-transfer flavoprotein] [RHEA:47236]
  oxidized [electron-transfer flavoprotein] + (9Z)-octadecenoyl-CoA + H(+) = (2E,9Z)-octadecadienoyl-CoA + reduced [electron-transfer flavoprotein] [RHEA:47300]
  a long-chain 2,3-saturated fatty acyl-CoA + oxidized [electron-transfer flavoprotein] + H(+) = a long-chain (2E)-enoyl-CoA + reduced [electron-transfer flavoprotein] [RHEA:17721]
  octadecanoyl-CoA + oxidized [electron-transfer flavoprotein] + H(+) = (2E)-octadecenoyl-CoA + reduced [electron-transfer flavoprotein] [RHEA:47240]
  (5Z)-tetradecenoyl-CoA + oxidized [electron-transfer flavoprotein] + H(+) = (2E,5Z)-tetradecadienoyl-CoA + reduced [electron-transfer flavoprotein] [RHEA:47448]
  docosanoyl-CoA + oxidized [electron-transfer flavoprotein] + H(+) = (2E)-docosenoyl-CoA + reduced [electron-transfer flavoprotein] [RHEA:47228]
  tetracosanoyl-CoA + oxidized [electron-transfer flavoprotein] + H(+) = (2E)-tetracosenoyl-CoA + reduced [electron-transfer flavoprotein] [RHEA:47232]

Pathway: mitochondrial fatty acid beta-oxidation (lipid metabolism) in Eudyptes chrysocome.
